Protein degradation > peptidase families > metallopeptidase activities > FtsH endopeptidase activities > FtsH plastidial protease complexes
Cyanidioschyzon merolae, MapMan bin assignment (Mercator4 X4, Ensembl Plants 39)

Identifier: 19.5.5.8.2
Parent bin: Protein degradation > peptidase families > metallopeptidase activities > FtsH endopeptidase activities
Child terms with annotated genes: Protein degradation > peptidase families > metallopeptidase activities > FtsH endopeptidase activities > FtsH plastidial protease complexes > FtsH1/2/5/6/8 component (2)

Protein degradation > peptidase families > metallopeptidase activities > FtsH endopeptidase activities > FtsH plastidial protease complexes > FtsH1/2/5/6/8 component (2):
CYME_CMQ295C, ftsH
